A KEGG organism pathway
Organism: Oceanimonas pelagia (Prokaryotes > Bacteria > other Gammaproteobacteria > Oceanimonas)
Genes are placed on KEGG's reference pathway by orthology. The organism may not use every step.

## Reactions
* 2-Hydroxy-2,4-pentadienoate => 4-Hydroxy-2-oxopentanoate. 2-Hydroxy-2,4-pentadienoate + H2O <=> 4-Hydroxy-2-oxopentanoate (R02601, EC 4.2.1.80). Catalysed by 2-keto-4-pentenoate hydratase: PU634_05475.
* 2-Hydroxymuconate <=> gamma-Oxalocrotonate (R03966, EC 5.3.2.6). Catalysed by 4-oxalocrotonate tautomerase: PU634_00025.

The pathway described above: Dioxin degradation - Oceanimonas pelagia
KEGG pathway ope00621
Class: Metabolism > Xenobiotics biodegradation and metabolism
